MapMan bin: External stimuli response > light > UV-A/blue light > cryptochrome-mediated photoperception
Species: Trochodendron aralioides
Database: MapMan bin assignment (PLAZA 5.0)
Identifier: 26.1.2.1
Parent bin: External stimuli response > light > UV-A/blue light
Child terms with annotated genes: External stimuli response > light > UV-A/blue light > cryptochrome-mediated photoperception > cryptochrome photoreceptor (CRY) (4); External stimuli response > light > UV-A/blue light > cryptochrome-mediated photoperception > transcriptional regulator (CIB) (25); External stimuli response > light > UV-A/blue light > cryptochrome-mediated photoperception > cryptochrome-signalling inhibitor (BIC) (2)

External stimuli response > light > UV-A/blue light > cryptochrome-mediated photoperception > cryptochrome photoreceptor (CRY) (4):
- TAR376G0873
- TAR381G1263
- TAR626G1691
- TAR628G0761

External stimuli response > light > UV-A/blue light > cryptochrome-mediated photoperception > transcriptional regulator (CIB) (25):
TAR101G0004 TAR362G0692 TAR365G0615 TAR369G0050 TAR369G0121 TAR371G0024 TAR371G0496 TAR374G0528 TAR374G1494 TAR376G0525 TAR381G0128 TAR381G1695 TAR622G0611 TAR622G0808 TAR622G0937 TAR622G1396 TAR623G1219 TAR625G1060 TAR628G1056 TAR629G1081 TAR629G2444 TAR629G3476 TAR633G1497 TAR633G1563 TAR636G2304

External stimuli response > light > UV-A/blue light > cryptochrome-mediated photoperception > cryptochrome-signalling inhibitor (BIC) (2):
TAR633G0958, TAR636G0942
